A KEGG organism pathway
Organism: Salmo salar (Atlantic salmon) (Eukaryotes > Animals > Fishes > other Teleostei)
Genes are placed on KEGG's reference pathway by orthology. The organism may not use every step.

[Interactions and regulation (reference wiring, genes placed by orthology)]
* The complex of 106601274 [NOTCH3] + jag1b group (jag1b, 106564817 [JAG1], 106586244 [JAG1], 106589996 [JAG1], 106612485 [JAG1]) induces expression of ccnd1 group (ccnd1, 106561617 [CCND1], 106562055 [CCND1], 106587137 [CCND1]).
* apln activates APJB group (APJB, apja, aplnr2, 106579928 [APLNR]).
* apln represses expression of 106599285 [TGFBR1] group (106599285 [TGFBR1], 106579675 [TGFBR1], 106569209 [TGFBR1], 106590284 [TGFBR1]) and 106608947 [SERPINE1]/106577897 [SERPINE1].
* APJB group binds gnai2b group (gnai2b, gnai1, gnai3, gnai2, GNAI2, GBB1, gnb2, gng2, gng4, GBG5, gng7, gbg8, gng10, gng12a, gngt1, gngt2a, gngt2b, 106609493 [GNAI], 106565669 [GNAI], 106573324 [GNAI], 106572859 [GNAI], 106576428 [GNAI], 106583193 [GNAI], 106565997 [GNB1], 106567879 [GNB2], 106583400 [GNB3], 106605091 [GNB3], 106570161 [GNB3], 106588420 [GNB3], 106613499 [GNB4], 106574143 [GNB4], 106562494 [GNB5], 106561786 [GNB5], 106587671 [GNB5], 106584742 [GNB5], 106603227 [GNG2], 106603148 [GNG3], 106563484 [GNG3], 106592341 [GNG5], 106606784 [GNG5], 106564270 [GNG5], 106596157 [GNG5], 106592977 [GNG5], 106575248 [GNG7], 106563550 [GNG8], 106598933 [GNG12], 106606473 [GNG12], 106606536 [GNG12], 106560325 [GNG12], 106584173 [GNG12], 106568432 [GNG13], 106591949 [GNG13], 106593686 [GNG13], 106586030 [GNG13], 106586032 [GNG13], 106570493 [GNGT1], 106600976 [GNGT2]), GBB1 group (GBB1, gnb2, gng2, gng4, GBG5, gng7, gbg8, gng10, gng12a, gngt1, gngt2a, gngt2b, 106562028 [GNAQ], 106568348 [GNAQ], 106580086 [GNAQ], 106585689 [GNAQ], 106565997 [GNB1], 106567879 [GNB2], 106583400 [GNB3], 106605091 [GNB3], 106570161 [GNB3], 106588420 [GNB3], 106613499 [GNB4], 106574143 [GNB4], 106562494 [GNB5], 106561786 [GNB5], 106587671 [GNB5], 106584742 [GNB5], 106603227 [GNG2], 106603148 [GNG3], 106563484 [GNG3], 106592341 [GNG5], 106606784 [GNG5], 106564270 [GNG5], 106596157 [GNG5], 106592977 [GNG5], 106575248 [GNG7], 106563550 [GNG8], 106598933 [GNG12], 106606473 [GNG12], 106606536 [GNG12], 106560325 [GNG12], 106584173 [GNG12], 106568432 [GNG13], 106591949 [GNG13], 106593686 [GNG13], 106586030 [GNG13], 106586032 [GNG13], 106570493 [GNGT1], 106600976 [GNGT2]) and gnb2 group (GBB1, gnb2, gng2, gng4, GBG5, gng7, gbg8, gng10, gng12a, gngt1, gngt2a, gngt2b, 106606258 [GNA13], 106594878 [GNA13], 106589443 [GNA13], 106565997 [GNB1], 106567879 [GNB2], 106583400 [GNB3], 106605091 [GNB3], 106570161 [GNB3], 106588420 [GNB3], 106613499 [GNB4], 106574143 [GNB4], 106562494 [GNB5], 106561786 [GNB5], 106587671 [GNB5], 106584742 [GNB5], 106603227 [GNG2], 106603148 [GNG3], 106563484 [GNG3], 106592341 [GNG5], 106606784 [GNG5], 106564270 [GNG5], 106596157 [GNG5], 106592977 [GNG5], 106575248 [GNG7], 106563550 [GNG8], 106598933 [GNG12], 106606473 [GNG12], 106606536 [GNG12], 106560325 [GNG12], 106584173 [GNG12], 106568432 [GNG13], 106591949 [GNG13], 106593686 [GNG13], 106586030 [GNG13], 106586032 [GNG13], 106570493 [GNGT1], 106600976 [GNGT2]).
* APJB group indirectly induces expression of pik3c3 group (pik3c3, 106577844 [PIK3C3], 106574714 [PIK3R4], 106585470 [PIK3R4]).
* gnai2b group activates pik3r5 group (pik3r5, 106576084 [PIK3CG], si:rp71-17i16.5, 106609208 [PIK3CG], 106587067 [PIK3R5_6], 106601378 [PIK3R5_6], 106607060 [PIK3R5_6], 106564679 [PIK3R5_6], 106564678 [PIK3R5_6], 106601370 [PIK3R5_6], 106601375 [PIK3R5_6], 106607012 [PIK3R5_6]) and prkce group (prkce, 106589411 [PRKCE], 106611052 [PRKCE], 106591157 [PRKCE]).
* gnai2b group inhibits adcy2b group (adcy2b, adcy5, adcy6a, adcy8, adcy9, adcy10, 106599721 [ADCY1], 106569164 [ADCY1], 106584068 [ADCY1], 106560395 [ADCY1], 106570343 [ADCY2], 106584132 [ADCY3], 106605024 [ADCY3], 106607897 [ADCY3], 106608969 [ADCY4], 106586396 [ADCY5], 106566714 [ADCY6], 106572701 [ADCY6], 106567013 [ADCY6], 106562384 [ADCY7], 106587576 [ADCY7], si:ch211-132f19.7, 106590289 [ADCY9], 106590466 [ADCY9], 106601887 [ADCY9], 106601890 [ADCY9], 106564461 [ADCY9], 106564466 [ADCY9]).
* prkce group activates rash group (rash, kras, rask, rras, rras2, mrasa, 106573361 [HRAS], 106601908 [KRAS], 106606379 [KRAS], 106562341 [RRAS2], 106583918 [RRAS2], 106574266 [MRAS], 106575193 [MRAS], 106586304 [MRAS]), slc9a1b/106582892 [SLC9A1]/106605147 [SLC9A1] and mylk2 group (mylk2, mylk4a, 106581830 [MYLK], 106579130 [MYLK], 106586160 [MYLK], 106587297 [MYLK], 106584199 [MYLK], 106601032 [MYLK], 106599743 [MYLK], 106607302 [MYLK], 106560377 [MYLK], 106562001 [MYLK]).
* mylk2 group activates mlrv group (mlrv, MLEC, myl4, cmlc1, 106583376 [MYL2], 106585309 [MYL2], 100194663 [MYL3]) by phosphorylation.
* rash group activates RAF1b/RAF1a/raf1b.
* RAF1b/RAF1a/raf1b activates map2k1 group (map2k1, map2k2a, map2k2b, mp2k2, 106600441 [MAP2K2]) by phosphorylation.
* map2k1 group activates mapk1 group (mapk1, mk03, 106600714 [ERK], 106592057 [ERK]) by phosphorylation.
* mapk1 group activates 106602694 [RPS6KB] group (106602694 [RPS6KB], 106603521 [RPS6KB], 106609967 [RPS6KB], 106613000 [RPS6KB], 106581130 [RPS6KB], 106567964 [RPS6KB]) by phosphorylation.
* mapk1 group activates slc9a1b/106582892 [SLC9A1]/106605147 [SLC9A1].
* 106602694 [RPS6KB] group activates RS6.
* adcy2b group activates 3',5'-Cyclic AMP.
* 3',5'-Cyclic AMP activates KAPCB group (KAPCB, prkacba, prkacbb, 106592286 [PKA], 106564260 [PKA], 106606839 [PKA]).
* KAPCB group activates lips group (lips, 106577399 [LIPE], 106605704 [LIPE], 106570130 [LIPE]) by phosphorylation.
* pik3r5 group acts indirectly on akt3b group (akt3b, akt2, akt3a, 106582637 [AKT], 106585772 [AKT], 106602915 [AKT], 106607890 [AKT], 106610858 [AKT], 106613111 [AKT], 106571474 [AKT]) (phosphorylation).
* akt3b group activates nos1/nos2b, mapk1 group and pde3b/106562335 [PDE3B] by phosphorylation.
* akt3b group indirectly activates mtor.
* nos1/nos2b activates Nitric oxide.
* mtor activates 106602694 [RPS6KB] group by phosphorylation.
* mapk1 group activates 106602694 [RPS6KB] group.
* mapk1 group induces expression of egr1/106603906 [EGR1]/106611930 [EGR1] and jag1b group.
* jag1b group binds 106601274 [NOTCH3].
* pde3b/106562335 [PDE3B] inhibits 3',5'-Cyclic AMP.
* GBB1 group activates prkaa1 group (prkaa1, prkaa2, prkab1a, aakb1, prkag3a, prkag2a, prkag3b, prkag1, 106568674 [PRKAA], 106560227 [PRKAA], 106600564 [PRKAB], 106569689 [PRKAB], 106599250 [PRKAG], 106569190 [PRKAG], 106574322 [PRKAG], 106565531 [PRKAG], 106590432 [PRKAG]), rash group and plcb2 group (plcb2, plcb4, 106599624 [PLCB], 106608040 [PLCB], 106608062 [PLCB], 106608066 [PLCB], 106610916 [PLCB], 106571556 [PLCB], 106578106 [PLCB]).
* plcb2 group activates D-myo-Inositol 1,4,5-trisphosphate and Diacylglycerol.
* Diacylglycerol activates prkce group.
* D-myo-Inositol 1,4,5-trisphosphate activates itpr2 group (itpr2, 106583165 [ITPR1], 106565476 [ITPR1], 106582863 [ITPR1], 106565749 [ITPR1], 106573309 [ITPR2], 106572092 [ITPR3], 106566485 [ITPR3]) and ryr1a group (ryr1a, RYR3, 106577062 [RYR2], 106587081 [RYR3], 106610839 [RYR3], 106608253 [RYR3]).
* ryr1a group activates Calcium cation.
* Calcium cation activates CALM group (CALM, calm3b, calm1a, call4, calml6, calml4b, calm2a, 106562770 [CALM], 106597685 [CALM], 106597678 [CALM]).
* CALM group activates mylk2 group and nos1/nos2b.
* prkaa1 group induces expression of plin1.
* prkaa1 group indirectly induces expression of ppargc1a/106608616 [PPARGC1A] and klf2/klf2a/106569606 [KLF2].
* prkaa1 group indirectly represses expression of 106577300 [SPHK] group (106577300 [SPHK], 106588251 [SPHK], 106601398 [SPHK], 106606991 [SPHK], 106605728 [SPHK], 106605743 [SPHK], 106564913 [SPHK]).
* ppargc1a/106608616 [PPARGC1A] induces expression of nrf1 and TFAM/tfam/106577401 [TFAM].
* klf2/klf2a/106569606 [KLF2] induces expression of nos1/nos2b.
* 106577300 [SPHK] group activates Sphingosine 1-phosphate.
* pik3c3 group binds becn1.
* becn1 activates map1lc3cl group (map1lc3cl, MLP3B, map1lc3c, mlp3c, map1lc3a, map1lc3b).
* gnb2 group indirectly activates camk4 group (camk4, 106568343 [CAMK4], 106613573 [CAMK4], 106574056 [CAMK4]).
* camk4 group inhibits hdac4 group (hdac4, 106601252 [HDAC4_5], 106607176 [HDAC4_5], 106575618 [HDAC4_5], 106575641 [HDAC4_5], 106586120 [HDAC4_5]) by phosphorylation.
* hdac4 group represses expression of mef2aa group (mef2aa, mef2b, mef2cb, mef2d, 106573766 [MEF2A], 106613729 [MEF2B], 106568324 [MEF2C], 106563077 [MEF2C], 100500787 [MEF2C], 106605316 [MEF2D], 106569867 [MEF2D], 106588308 [MEF2D]).
* mef2aa group induces expression of klf2/klf2a/106569606 [KLF2].
* 106599285 [TGFBR1] group activates 106580048 [SMAD2]/106585370 [SMAD2].
* 106580048 [SMAD2]/106585370 [SMAD2] binds smad4a group (smad4a, SMAD4, smad4b, smad4, 106580167 [SMAD4], 106568180 [SMAD4], 106569881 [SMAD4], 106588319 [SMAD4]).
* 106608947 [SERPINE1]/106577897 [SERPINE1] inhibits 106580425 [PLAT]/106585058 [PLAT].
* 106580425 [PLAT]/106585058 [PLAT] inhibits Fibrin.
* The complex of smad4a group + 106580048 [SMAD2]/106585370 [SMAD2] induces expression of 106577300 [SPHK] group, acta2/106589387 [ACTA2] and ctgf group (ctgf, 106571301 [CTGF], 106570673 [CTGF], 106597308 [CTGF], 106589042 [CTGF]).
* The complex of smad4a group + 106580048 [SMAD2]/106585370 [SMAD2] represses expression of CADH1 group (CADH1, 106573965 [CDH1], 106573979 [CDH1], 106562057 [CDH1]).
* 106579762 [AGTR1]/106590686 [AGTR1] activates 106608947 [SERPINE1]/106577897 [SERPINE1].

[Genes]
* 106599721: adenylate cyclase type 1-like [K08041; EC 4.6.1.1]
* 106569164: adenylate cyclase type 1-like [K08041; EC 4.6.1.1]
* 106584068: adenylate cyclase type 1-like [K08041; EC 4.6.1.1]
* 106560395: adenylate cyclase type 1-like [K08041; EC 4.6.1.1]
* 106570343: adenylate cyclase type 2-like [K08042; EC 4.6.1.1]
* adcy2b (106588693): adenylate cyclase type 2-like [K08042; EC 4.6.1.1]
* 106584132: adenylate cyclase type 3-like [K08043; EC 4.6.1.1]
* 106605024: adenylate cyclase type 3-like [K08043; EC 4.6.1.1]
* 106607897: adenylate cyclase type 3-like [K08043; EC 4.6.1.1]
* 106608969: adenylate cyclase type 4-like [K08044; EC 4.6.1.1]
* adcy5 (106582348): adenylate cyclase 5 [K08045; EC 4.6.1.1]
* 106586396: adenylate cyclase type 5-like [K08045; EC 4.6.1.1]
* 106566714: adenylate cyclase type 6-like [K08046; EC 4.6.1.1]
* 106572701: adenylate cyclase type 6-like [K08046; EC 4.6.1.1]
* adcy6a (106571946): adenylate cyclase type 6-like [K08046; EC 4.6.1.1]
* 106567013: adenylate cyclase type 6-like [K08046; EC 4.6.1.1]
* 106562384: adenylate cyclase type 2-like [K08047; EC 4.6.1.1]
* 106587576: adenylate cyclase type 2-like [K08047; EC 4.6.1.1]
* si:ch211-132f19.7 (106611404): adenylate cyclase type 8-like [K08048; EC 4.6.1.1]
* adcy8 (106568630): adenylate cyclase 8 [K08048; EC 4.6.1.1]
* 106590289: adenylate cyclase type 9-like [K08049; EC 4.6.1.1]
* 106590466: adenylate cyclase type 9-like [K08049; EC 4.6.1.1]
* 106601887: adenylate cyclase type 9-like [K08049; EC 4.6.1.1]
* 106601890: adenylate cyclase type 9-like [K08049; EC 4.6.1.1]
* adcy9 (106606489): adenylate cyclase 9 [K08049; EC 4.6.1.1]
* 106564461: adenylate cyclase type 9-like [K08049; EC 4.6.1.1]
* 106564466: adenylate cyclase type 9-like [K08049; EC 4.6.1.1]
* adcy10 (106575294): adenylate cyclase 10, soluble [K11265; EC 4.6.1.1]
* 106592286: cAMP-dependent protein kinase catalytic subunit alpha-like [K04345; EC 2.7.11.11]
* 106564260: cAMP-dependent protein kinase catalytic subunit alpha-like [K04345; EC 2.7.11.11]
* KAPCB (106569146): cAMP-dependent protein kinase catalytic subunit beta [K04345; EC 2.7.11.11]
* prkacba (106613442): protein kinase cAMP-activated catalytic subunit beta [K04345; EC 2.7.11.11]
* prkacbb (106599750): cAMP-dependent protein kinase catalytic subunit beta-like [K04345; EC 2.7.11.11]
* 106606839: cAMP-dependent protein kinase catalytic subunit alpha [K04345; EC 2.7.11.11]
* 106577399: hormone-sensitive lipase-like [K07188; EC 3.1.1.79]
* 106605704: hormone-sensitive lipase-like [K07188; EC 3.1.1.79]
* 106570130: hormone-sensitive lipase-like [K07188; EC 3.1.1.79]
* lips (100380378): Hormone-sensitive lipase [K07188; EC 3.1.1.79]
* apln (106611529): apelin [K05225]
* APJB (106564789): apelin receptor B-like [K04174]
* APJB (106563182): apelin receptor B-like [K04174]
* 106579928: apelin receptor A-like [K04174]
* apja (100195339): Apelin receptor A [K04174]
* aplnr2 (106586995): apelin receptor B-like [K04174]
* 106609493: guanine nucleotide-binding protein G(i) subunit alpha-1 [K04630]
* 106565669: guanine nucleotide-binding protein G(k) subunit alpha-like [K04630]
* gnai2b (106566064): guanine nucleotide-binding protein G(i) subunit alpha-2 [K04630]
* 106573324: guanine nucleotide-binding protein G(i) subunit alpha-1-like [K04630]
* 106572859: guanine nucleotide-binding protein G(k) subunit alpha-like [K04630]
* 106576428: guanine nucleotide-binding protein G(i) subunit alpha-1-like [K04630]
* gnai1 (100380647): guanine nucleotide-binding protein G(i) subunit alpha-1 [K04630]
* gnai3 (106566384): guanine nucleotide-binding protein G(k) subunit alpha-like [K04630]
* gnai2 (100217348): guanine nucleotide binding protein (G protein), alpha inhibiting activity polypeptide 2 [K04630]
* gnai3 (100196762): guanine nucleotide binding protein (G protein), alpha inhibiting activity polypeptide 3 [K04630]
* 106583193: guanine nucleotide-binding protein G(i) subunit alpha-2-like [K04630]
* GNAI2 (106582753): guanine nucleotide-binding protein G(i) subunit alpha-2-like [K04630]
* GBB1 (106566880): guanine nucleotide-binding protein G(I)/G(S)/G(T) subunit beta-1-like [K04536]
* GBB1 (106571997): guanine nucleotide-binding protein G(I)/G(S)/G(T) subunit beta-1 [K04536]
* 106565997: guanine nucleotide-binding protein G(I)/G(S)/G(T) subunit beta-1-like [K04536]
* GBB1 (106582769): guanine nucleotide-binding protein G(I)/G(S)/G(T) subunit beta-1-like [K04536]
* gnb2 (100380691): guanine nucleotide-binding protein G(I)/G(S)/G(T) subunit beta-2 [K04537]
* 106567879: guanine nucleotide-binding protein G(I)/G(S)/G(T) subunit beta-2-like [K04537]
* 106583400: guanine nucleotide-binding protein G(I)/G(S)/G(T) subunit beta-3-like [K07825]
* 106605091: guanine nucleotide-binding protein G(I)/G(S)/G(T) subunit beta-3-like [K07825]
* 106570161: guanine nucleotide-binding protein G(I)/G(S)/G(T) subunit beta-3-like [K07825]
* 106588420: guanine nucleotide-binding protein G(I)/G(S)/G(T) subunit beta-3-like [K07825]
* 106613499: guanine nucleotide-binding protein subunit beta-4 [K04538]
* 106574143: guanine nucleotide-binding protein subunit beta-4 [K04538]
* 106562494: guanine nucleotide-binding protein subunit beta-5-like [K04539]
* 106561786: guanine nucleotide-binding protein subunit beta-5 [K04539]
* 106587671: guanine nucleotide-binding protein subunit beta-5-like [K04539]
* 106584742: guanine nucleotide-binding protein subunit beta-5-like [K04539]
* 106603227: guanine nucleotide-binding protein G(I)/G(S)/G(O) subunit gamma-2-like [K07826]
* gng2 (100286576): Guanine nucleotide-binding protein GI/GS/GO subunit gamma-2 [K07826]
* 106603148: guanine nucleotide-binding protein G(I)/G(S)/G(O) subunit gamma-3-like [K04540]
* 106563484: guanine nucleotide-binding protein G(I)/G(S)/G(O) subunit gamma-3 [K04540]
* gng4 (106578768): G protein subunit gamma 4 [K04541]
* 106592341: guanine nucleotide-binding protein G(I)/G(S)/G(O) subunit gamma-5-like [K04542]
* GBG5 (106600423): guanine nucleotide-binding protein G(I)/G(S)/G(O) subunit gamma-5 [K04542]
* GBG5 (106601714): guanine nucleotide-binding protein G(I)/G(S)/G(O) subunit gamma-5-like [K04542]
* 106606784: guanine nucleotide-binding protein G(I)/G(S)/G(O) subunit gamma-5-like [K04542]
* GBG5 (106569310): guanine nucleotide-binding protein G(I)/G(S)/G(O) subunit gamma-5-like [K04542]
* 106564270: guanine nucleotide-binding protein G(I)/G(S)/G(O) subunit gamma-5-like [K04542]
* 106596157: guanine nucleotide-binding protein G(I)/G(S)/G(O) subunit gamma-5-like [K04542]
* 106592977: guanine nucleotide-binding protein G(I)/G(S)/G(O) subunit gamma-5-like [K04542]
* 106575248: guanine nucleotide-binding protein G(I)/G(S)/G(O) subunit gamma-7-like [K04543]
* gng7 (106574481): guanine nucleotide-binding protein G(I)/G(S)/G(O) subunit gamma-7 [K04543]
* 106563550: guanine nucleotide-binding protein G(I)/G(S)/G(O) subunit gamma-8-like [K04544]
* gbg8 (100195688): Guanine nucleotide-binding protein GI/GS/GO subunit gamma-8 [K04544]
* gng10 (106568570): G protein subunit gamma 10 [K04545]
* 106598933: guanine nucleotide-binding protein G(I)/G(S)/G(O) subunit gamma-12-like [K04347]
* 106606473: guanine nucleotide-binding protein G(I)/G(S)/G(O) subunit gamma-12-like [K04347]
* 106606536: guanine nucleotide-binding protein G(I)/G(S)/G(O) subunit gamma-12-like [K04347]
* 106560325: guanine nucleotide-binding protein G(I)/G(S)/G(O) subunit gamma-12-like [K04347]
* gng12a (100195016): Guanine nucleotide-binding protein GI/GS/GO subunit gamma-12 [K04347]
* 106584173: guanine nucleotide-binding protein G(I)/G(S)/G(O) subunit gamma-12-like [K04347]
* 106568432: guanine nucleotide-binding protein G(I)/G(S)/G(O) subunit gamma-13-like [K04547]
* 106591949: guanine nucleotide-binding protein G(I)/G(S)/G(O) subunit gamma-13-like [K04547]
* 106593686: guanine nucleotide-binding protein G(I)/G(S)/G(O) subunit gamma-13-like [K04547]
* 106586030: guanine nucleotide-binding protein G(I)/G(S)/G(O) subunit gamma-13-like [K04547]
* 106586032: guanine nucleotide-binding protein G(I)/G(S)/G(O) subunit gamma-13-like [K04547]
* 106570493: guanine nucleotide-binding protein G(T) subunit gamma-T1-like [K04548]
* gngt1 (106588941): G protein subunit gamma 11 [K04548]
* 106600976: guanine nucleotide-binding protein G(I)/G(S)/G(O) subunit gamma-T2-like [K04549]
* gngt2a (106607532): guanine nucleotide-binding protein G(I)/G(S)/G(O) subunit gamma-T2-like [K04549]
* gngt2b (100195975): Guanine nucleotide-binding protein GI/GS/GO subunit gamma-T2 [K04549]
* 106562028: guanine nucleotide-binding protein G(q) subunit alpha-like [K04634]
* 106568348: guanine nucleotide-binding protein G(q) subunit alpha-like [K04634]
* 106580086: guanine nucleotide-binding protein G(q) subunit alpha-like [K04634]
* 106585689: guanine nucleotide-binding protein G(q) subunit alpha [K04634]
* 106599624: 1-phosphatidylinositol 4,5-bisphosphate phosphodiesterase beta-1-like [K05858; EC 3.1.4.11]
* 106608040: 1-phosphatidylinositol 4,5-bisphosphate phosphodiesterase beta-4-like [K05858; EC 3.1.4.11]
* 106608062: 1-phosphatidylinositol 4,5-bisphosphate phosphodiesterase beta-1-like [K05858; EC 3.1.4.11]
* 106608066: 1-phosphatidylinositol 4,5-bisphosphate phosphodiesterase beta-4-like [K05858; EC 3.1.4.11]
* plcb2 (106610872): phospholipase C beta 2 [K05858; EC 3.1.4.11]
* 106610916: 1-phosphatidylinositol 4,5-bisphosphate phosphodiesterase beta-1-like [K05858; EC 3.1.4.11]
* 106571556: 1-phosphatidylinositol 4,5-bisphosphate phosphodiesterase beta-1-like [K05858; EC 3.1.4.11]
* plcb4 (106571557): phospholipase C beta 4 [K05858; EC 3.1.4.11]
* 106578106: 1-phosphatidylinositol 4,5-bisphosphate phosphodiesterase beta-3-like [K05858; EC 3.1.4.11]
* 106583165: inositol 1,4,5-trisphosphate receptor type 1-like [K04958]
* 106565476: inositol 1,4,5-trisphosphate receptor type 1 [K04958]
* 106582863: inositol 1,4,5-trisphosphate receptor type 1-like [K04958]
* 106565749: inositol 1,4,5-trisphosphate receptor type 1-like [K04958]
* itpr2 (100196824): inositol 1,4,5-trisphosphate receptor type 2 [K04959]
* 106573309: inositol 1,4,5-trisphosphate receptor type 2-like [K04959]
* 106572092: inositol 1,4,5-trisphosphate receptor type 3-like [K04960]
* 106566485: inositol 1,4,5-trisphosphate receptor type 3-like [K04960]
* ryr1a (106603084): ryanodine receptor 1 [K04961]
* 106577062: ryanodine receptor 2-like [K04962]
* 106587081: ryanodine receptor 3-like [K04963]
* 106610839: ryanodine receptor 3-like [K04963]
* RYR3 (106571102): ryanodine receptor 3-like [K04963]
* 106608253: ryanodine receptor 3-like [K04963]
* CALM (106601272): calmodulin [K02183]
* CALM (106605143): calmodulin [K02183]
* calm3b (106603160): calmodulin [K02183]
* CALM (106608223): calmodulin [K02183]
* calm1a (106611171): calmodulin 1 [K02183]
* call4 (100195847): Calmodulin-like protein 4 [K02183]
* calml6 (106566003): calmodulin like 6 [K02183]
* CALM (106612378): calmodulin [K02183]
* CALM (106563500): calmodulin [K02183]
* 106562770: calmodulin-like protein 4 [K02183]
* calml4b (106560757): calmodulin like 4 [K02183]
* calm2a (100194628): calmodulin 2 [K02183]
* CALM (100194629): calmodulin 2 (phosphorylase kinase, delta)-3 [K02183]
* 106597685: calmodulin-like protein 4 [K02183]
* 106597678: calmodulin-like protein 4 [K02183]
* nos1 (100136388): nitric oxide synthase 1 [K13240; EC 1.14.13.39]
* nos1 (106585241): nitric oxide synthase, brain-like [K13240; EC 1.14.13.39]
* nos2b (100136358): nitric oxide synthase 2 [K13241; EC 1.14.13.39]
* prkce (106589721): protein kinase C epsilon [K18050; EC 2.7.11.13]
* 106589411: protein kinase C epsilon type-like [K18050; EC 2.7.11.13]
* 106611052: protein kinase C epsilon type-like [K18050; EC 2.7.11.13]
* 106591157: protein kinase C epsilon type-like [K18050; EC 2.7.11.13]
* 106582892: sodium/hydrogen exchanger 1-like [K05742]
* 106605147: sodium/hydrogen exchanger 1-like [K05742]
* slc9a1b (106570377): Na(+)/H(+) exchanger beta [K05742]
* 106600501: sodium/calcium exchanger 3-like [K05849]
* 106600873: sodium/calcium exchanger 3-like [K05849]
* 106608331: sodium/calcium exchanger 1-like [K05849]
* 106585125: sodium/calcium exchanger 1-like [K05849]
* slc8a4a (106603153): sodium/calcium exchanger 1-like [K05849]
* slc8a2a (106603691): sodium/calcium exchanger 2-like [K05849]
* 106563494: sodium/calcium exchanger 1-like [K05849]
* slc8a1a (106564793): sodium/calcium exchanger 1-like [K05849]
* 106580848: sodium/calcium exchanger 2-like [K05849]
* 106578109: sodium/calcium exchanger 1-like [K05849]
* 106593974: sodium/calcium exchanger 3-like [K05849]
* 106577160: sodium/calcium exchanger 1-like [K05849]
* 106591009: sodium/calcium exchanger 3-like [K05849]
* slc8a2b (106612604): sodium/calcium exchanger 2-like [K05849]
* 106581830: myosin light chain kinase, smooth muscle-like [K00907; EC 2.7.11.18]
* 106579130: myosin light chain kinase, smooth muscle-like [K00907; EC 2.7.11.18]
* mylk2 (106566930): myosin light chain kinase 2, skeletal/cardiac muscle-like [K00907; EC 2.7.11.18]
* 106586160: myosin light chain kinase, smooth muscle-like [K00907; EC 2.7.11.18]
* 106587297: myosin light chain kinase 3-like [K00907; EC 2.7.11.18]
* 106584199: myosin light chain kinase family member 4-like [K00907; EC 2.7.11.18]
* 106601032: myosin light chain kinase, smooth muscle-like [K00907; EC 2.7.11.18]
* 106599743: myosin light chain kinase 2, skeletal/cardiac muscle-like [K00907; EC 2.7.11.18]
* 106607302: myosin light chain kinase, smooth muscle-like [K00907; EC 2.7.11.18]
* 106560377: myosin light chain kinase family member 4-like [K00907; EC 2.7.11.18]
* mylk4a (106569150): myosin light chain kinase 2, skeletal/cardiac muscle-like [K00907; EC 2.7.11.18]
* 106562001: myosin light chain kinase 3-like [K00907; EC 2.7.11.18]
* 106583376: myosin regulatory light chain 2, ventricular/cardiac muscle isoform-like [K10351]
* mlrv (100196342): Myosin regulatory light chain 2, ventricular/cardiac muscle isoform [K10351]
* 106585309: myosin regulatory light chain 2, ventricular/cardiac muscle isoform-like [K10351]
* MLEC (100136504): slow myosin light chain 1 [K12749]
* 100194663: myosin light chain 1-3 [K12749]
* myl4 (106600870): myosin light chain 4-like [K12750]
* cmlc1 (100196435): Myosin light polypeptide 4 [K12750]
* 106573361: GTPase HRas-like [K02833]
* rash (100196603): GTPase HRas [K02833]
* 106601908: GTPase KRas [K07827]
* 106606379: GTPase KRas [K07827]
* kras (106561428): GTPase KRas [K07827]
* rask (100380437): GTPase KRas [K07827]
* rras (106600695): related RAS viral (r-ras) oncogene homolog [K07830]
* 106562341: ras-related protein R-Ras2-like [K07830]
* rras2 (106587534): ras-related protein R-Ras2 [K07830]
* 106583918: ras-related protein R-Ras-like [K07830]
* 106574266: ras-related protein M-Ras [K07831]
* 106575193: ras-related protein M-Ras-like [K07831]
* mrasa (106582394): ras-related protein M-Ras-like [K07831]
* 106586304: ras-related protein M-Ras-like [K07831]
* RAF1b (106571905): RAF proto-oncogene serine/threonine-protein kinase-like [K04366; EC 2.7.11.1]
* RAF1a (106566757): RAF proto-oncogene serine/threonine-protein kinase-like [K04366; EC 2.7.11.1]
* raf1b (100136351): Raf-1 proto-oncogene, serine/threonine kinase [K04366; EC 2.7.11.1]
* map2k1 (106584829): mitogen-activated protein kinase kinase 1 [K04368; EC 2.7.12.2]
* 106600441: dual specificity mitogen-activated protein kinase kinase 2-like [K04369; EC 2.7.12.2]
* map2k2a (106613775): dual specificity mitogen-activated protein kinase kinase 2 [K04369; EC 2.7.12.2]
* map2k2b (106569535): dual specificity mitogen-activated protein kinase kinase 2-like [K04369; EC 2.7.12.2]
* mp2k2 (100194780): Dual specificity mitogen-activated protein kinase kinase 2 [K04369; EC 2.7.12.2]
* mapk1 (106570952): mitogen-activated protein kinase 1 [K04371; EC 2.7.11.24]
* 106600714: mitogen-activated protein kinase 1-like [K04371; EC 2.7.11.24]
* 106592057: mitogen-activated protein kinase 1-like [K04371; EC 2.7.11.24]
* mk03 (100380511): Mitogen-activated protein kinase 3 [K04371; EC 2.7.11.24]
* 106602694: ribosomal protein S6 kinase beta-2-like [K04688; EC 2.7.11.1]
* 106603521: ribosomal protein S6 kinase beta-1-like [K04688; EC 2.7.11.1]
* 106609967: ribosomal protein S6 kinase beta-2-like [K04688; EC 2.7.11.1]
* 106613000: ribosomal protein S6 kinase beta-1-like [K04688; EC 2.7.11.1]
* 106581130: ribosomal protein S6 kinase beta-1-like [K04688; EC 2.7.11.1]
* 106567964: ribosomal protein S6 kinase beta-1-like [K04688; EC 2.7.11.1]
* RS6 (106602804): 40S ribosomal protein S6 [K02991]
* RS6 (106609995): 40S ribosomal protein S6-like [K02991]
* 106576084: phosphatidylinositol 4,5-bisphosphate 3-kinase catalytic subunit gamma isoform-like [K21289; EC 2.7.1.153]
* si:rp71-17i16.5 (106572104): phosphatidylinositol 4,5-bisphosphate 3-kinase catalytic subunit gamma isoform-like [K21289; EC 2.7.1.153]
* 106609208: phosphatidylinositol 4,5-bisphosphate 3-kinase catalytic subunit gamma isoform-like [K21289; EC 2.7.1.153]
* 106587067: phosphoinositide 3-kinase regulatory subunit 6-like [K21290]
* 106601378: phosphoinositide 3-kinase regulatory subunit 6-like [K21290]
* 106607060: phosphoinositide 3-kinase regulatory subunit 6-like [K21290]
* 106564679: phosphoinositide 3-kinase regulatory subunit 6-like [K21290]
* 106564678: phosphoinositide 3-kinase regulatory subunit 5-like [K21290]
* 106601370: phosphoinositide 3-kinase regulatory subunit 5-like [K21290]
* pik3r5 (106587077): phosphoinositide 3-kinase regulatory subunit 5-like [K21290]
* 106601375: phosphoinositide 3-kinase regulatory subunit 6-like [K21290]
* 106607012: phosphoinositide 3-kinase regulatory subunit 5-like [K21290]
* 106582637: RAC-alpha serine/threonine-protein kinase-like [K04456; EC 2.7.11.1]
* 106585772: RAC-gamma serine/threonine-protein kinase-like [K04456; EC 2.7.11.1]
* 106602915: RAC-beta serine/threonine-protein kinase-like [K04456; EC 2.7.11.1]
* 106607890: RAC-alpha serine/threonine-protein kinase-like [K04456; EC 2.7.11.1]
* 106610858: RAC-alpha serine/threonine-protein kinase-like [K04456; EC 2.7.11.1]
* akt3b (106564869): RAC-gamma serine/threonine-protein kinase-like [K04456; EC 2.7.11.1]
* 106613111: RAC-beta serine/threonine-protein kinase-like [K04456; EC 2.7.11.1]
* akt2 (106581334): RAC-beta serine/threonine-protein kinase [K04456; EC 2.7.11.1]
* 106571474: RAC-alpha serine/threonine-protein kinase [K04456; EC 2.7.11.1]
* akt2 (100194605): v-akt murine thymoma viral oncogene homolog 2 [K04456; EC 2.7.11.1]
* akt3a (106589689): RAC-gamma serine/threonine-protein kinase [K04456; EC 2.7.11.1]
* mtor (100380849): mechanistic target of rapamycin [K07203; EC 2.7.11.1]
* 106603906: early growth response protein 1-like [K09203]
* egr1 (106604926): early growth response protein 1-like [K09203]
* 106611930: early growth response protein 1-like [K09203]
* 106564817: protein jagged-1b-like [K06052]
* 106586244: protein jagged-1b-like [K06052]
* 106589996: protein jagged-1b-like [K06052]
* jag1b (106578773): jagged 1 [K06052]
* 106612485: protein jagged-1b-like [K06052]
* 106601274: neurogenic locus notch homolog protein 1-like [K20995]
* 106561617: G1/S-specific cyclin-D1-like [K04503]
* 106562055: G1/S-specific cyclin-D1-like [K04503]
* 106587137: G1/S-specific cyclin-D1 [K04503]
* ccnd1 (100306852): cyclin D1 [K04503]
* 106562335: cGMP-inhibited 3',5'-cyclic phosphodiesterase B-like [K13296; EC 3.1.4.17]
* pde3b (106587530): phosphodiesterase 3B [K13296; EC 3.1.4.17]
* pik3c3 (106608867): phosphatidylinositol 3-kinase catalytic subunit type 3 [K00914; EC 2.7.1.137]
* 106577844: phosphatidylinositol 3-kinase catalytic subunit type 3-like [K00914; EC 2.7.1.137]
* 106574714: phosphoinositide 3-kinase regulatory subunit 4-like [K08333; EC 2.7.11.1]
* 106585470: phosphoinositide 3-kinase regulatory subunit 4-like [K08333; EC 2.7.11.1]
* becn1 (100194789): beclin 1 [K08334]
* map1lc3cl (106604385): microtubule-associated proteins 1A/1B light chain 3C-like [K10435]
* MLP3B (106573632): microtubule-associated proteins 1A/1B light chain 3B [K10435]
* map1lc3c (106564988): microtubule-associated proteins 1A/1B light chain 3C-like [K10435]
* mlp3c (100286633): Microtubule-associated proteins 1A/1B light chain 3C [K10435]
* map1lc3a (100194503): microtubule-associated protein 1 light chain 3 alpha [K10435]
* map1lc3b (100846961): microtubule associated protein 1 light chain 3 beta [K10435]
* 106568674: 5'-AMP-activated protein kinase catalytic subunit alpha-1-like [K07198; EC 2.7.11.31]
* prkaa1 (106562970): protein kinase AMP-activated catalytic subunit alpha 1 [K07198; EC 2.7.11.31]
* prkaa2 (106584208): protein kinase AMP-activated catalytic subunit alpha 2 [K07198; EC 2.7.11.31]
* 106560227: 5'-AMP-activated protein kinase catalytic subunit alpha-2-like [K07198; EC 2.7.11.31]
* prkab1a (106565185): 5'-AMP-activated protein kinase, regulatory beta subunit [K07199]
* 106600564: 5'-AMP-activated protein kinase, regulatory beta subunit [K07199]
* 106569689: 5'-AMP-activated protein kinase, regulatory beta subunit [K07199]
* aakb1 (100196330): 5-AMP-activated protein kinase subunit beta-1 [K07199]
* 106599250: 5'-AMP-activated protein kinase, regulatory gamma subunit [K07200]
* prkag3a (106575098): 5'-AMP-activated protein kinase, regulatory gamma subunit [K07200]
* 106569190: 5'-AMP-activated protein kinase, regulatory gamma subunit [K07200]
* 106574322: 5'-AMP-activated protein kinase, regulatory gamma subunit [K07200]
* 106565531: 5'-AMP-activated protein kinase, regulatory gamma subunit [K07200]
* prkag2a (106579597): 5'-AMP-activated protein kinase, regulatory gamma subunit [K07200]
* prkag3b (106592041): 5'-AMP-activated protein kinase, regulatory gamma subunit [K07200]
* 106590432: 5'-AMP-activated protein kinase, regulatory gamma subunit [K07200]
* prkag1 (100196740): protein kinase AMP-activated non-catalytic subunit gamma 1 [K07200]
* plin1 (106573782): perilipin 1 [K08768]
* 106608616: alpha peroxisome proliferator-activated receptor gamma coactivator 1-alpha [K07202]
* ppargc1a (106577610): alpha peroxisome proliferator-activated receptor gamma coactivator 1-alpha [K07202]
* nrf1 (106609786): nuclear respiratory factor 1 [K11831]
* 106577401: transcription factor A, mitochondrial-like [K11830]
* TFAM (106591283): transcription factor A, mitochondrial-like [K11830]
* tfam (106594258): transcription factor A, mitochondrial-like [K11830]
* klf2 (106573812): Kruppel like factor 2 [K17845]
* 106569606: Krueppel-like factor 2 [K17845]
* klf2 (100286404): Krueppel-like factor 2 [K17845]
* klf2a (106613686): Krueppel-like factor 2 [K17845]
* 106577300: sphingosine kinase 2-like [K04718; EC 2.7.1.91]
* 106588251: sphingosine kinase 1-like [K04718; EC 2.7.1.91]
* 106601398: sphingosine kinase 1-like [K04718; EC 2.7.1.91]
* 106606991: sphingosine kinase 1-like [K04718; EC 2.7.1.91]
* 106605728: sphingosine kinase 2-like [K04718; EC 2.7.1.91]
* 106605743: sphingosine kinase 2-like [K04718; EC 2.7.1.91]
* 106564913: sphingosine kinase 1-like [K04718; EC 2.7.1.91]
* 106606258: guanine nucleotide-binding protein subunit alpha-13-like [K04639]
* 106594878: guanine nucleotide-binding protein subunit alpha-13-like [K04639]
* 106589443: guanine nucleotide-binding protein subunit alpha-13-like [K04639]
* camk4 (106562078): calcium/calmodulin dependent protein kinase IV [K05869; EC 2.7.11.17]
* 106568343: calcium/calmodulin-dependent protein kinase type IV-like [K05869; EC 2.7.11.17]
* 106613573: calcium/calmodulin-dependent protein kinase type IV-like [K05869; EC 2.7.11.17]
* 106574056: calcium/calmodulin-dependent protein kinase type IV-like [K05869; EC 2.7.11.17]
* 106601252: histone deacetylase 5-like [K11406; EC 3.5.1.98]
* 106607176: histone deacetylase 5-like [K11406; EC 3.5.1.98]
* 106575618: histone deacetylase 4-like [K11406; EC 3.5.1.98]
* 106575641: histone deacetylase 4-like [K11406; EC 3.5.1.98]
* 106586120: histone deacetylase 4-like [K11406; EC 3.5.1.98]
* hdac4 (106581867): histone deacetylase 4 [K11406; EC 3.5.1.98]
* mef2aa (106560805): myocyte enhancer factor 2A [K09260]
* 106573766: myocyte-specific enhancer factor 2A-like [K09260]
* mef2b (106573587): myocyte enhancer factor 2B [K09261]
* 106613729: myocyte-specific enhancer factor 2B-like [K09261]
* 106568324: myocyte-specific enhancer factor 2C-like [K04454]
* 106563077: myocyte-specific enhancer factor 2C-like [K04454]
* 100500787: myocyte-specific enhancer factor 2C [K04454]
* mef2cb (106580134): myocyte-specific enhancer factor 2C-like [K04454]
* mef2d (106580711): myocyte enhancer factor 2D [K09262]
* 106605316: myocyte-specific enhancer factor 2D homolog [K09262]
* 106569867: myocyte-specific enhancer factor 2D homolog [K09262]
* 106588308: myocyte-specific enhancer factor 2D homolog [K09262]
* 106599285: TGF-beta receptor type-1-like [K04674; EC 2.7.11.30]
* 106579675: TGF-beta receptor type-1-like [K04674; EC 2.7.11.30]
* 106569209: TGF-beta receptor type-1-like [K04674; EC 2.7.11.30]
* 106590284: TGF-beta receptor type-1-like [K04674; EC 2.7.11.30]
* 106580048: mothers against decapentaplegic homolog 2-like [K04500]
* 106585370: mothers against decapentaplegic homolog 2 [K04500]
* smad4a (106563948): mothers against decapentaplegic homolog 4-like [K04501]
* 106580167: mothers against decapentaplegic homolog 4-like [K04501]
* SMAD4 (106605446): mothers against decapentaplegic homolog 4-like [K04501]
* 106568180: mothers against decapentaplegic homolog 4-like [K04501]
* 106569881: mothers against decapentaplegic homolog 4-like [K04501]
* smad4b (106585826): SMAD family member 4 [K04501]
* smad4 (100195274): MAD homolog 4 (Drosophila) [K04501]
* 106588319: mothers against decapentaplegic homolog 4-like [K04501]
* acta2 (106578961): actin, aortic smooth muscle [K12313]
* 106589387: actin, aortic smooth muscle [K12313]
* 106573965: cadherin-4-like [K05689]
* 106573979: B-cadherin-like [K05689]
* 106562057: B-cadherin-like [K05689]
* CADH1 (106587268): B-cadherin-like [K05689]
* 106571301: connective tissue growth factor-like [K06827]
* 106570673: connective tissue growth factor-like [K06827]
* ctgf (100194970): connective tissue growth factor [K06827]
* 106597308: connective tissue growth factor-like [K06827]
* 106589042: connective tissue growth factor-like [K06827]
* 106579762: type-1 angiotensin II receptor-like [K04166]
* 106590686: type-1 angiotensin II receptor-like [K04166]
* 106608947: plasminogen activator inhibitor 1-like [K03982]
* 106577897: plasminogen activator inhibitor 1-like [K03982]
* 106580425: tissue-type plasminogen activator-like [K01343; EC 3.4.21.68]
* 106585058: tissue-type plasminogen activator-like [K01343; EC 3.4.21.68]

[Compounds on the reference map, across all species]
Calcium cation; H+; Diacylglycerol; Fibrin; Nitric oxide; 3',5'-Cyclic AMP; D-myo-Inositol 1,4,5-trisphosphate; Sodium cation; Sphingosine 1-phosphate

The pathway described above: Apelin signaling pathway - Salmo salar (Atlantic salmon)
KEGG pathway sasa04371
Class: Environmental Information Processing > Signal transduction

Apelin is an endogenous peptide capable of binding the apelin receptor (APJ), which was originally described as an orphan G-protein-coupled receptor. Apelin and APJ are widely expressed in various tissues and organ systems. They are implicated in different key physiological processes such as angiogenesis, cardiovascular functions, cell proliferation and energy metabolism regulation. On the other hand, this ligand receptor couple is also involved in several pathologies including diabetes, obesity, cardiovascular disease and cancer.

[Related pathways]
* MAPK signaling pathway; Calcium signaling pathway; Autophagy - animal; mTOR signaling pathway; Vascular smooth muscle contraction; Tight junction
